Regulation of seed size

Organism: Oryza meridionalis
Source: Plant Reactome R-OME-9035605

Inferred computationally, by protein orthology, from the curated rice pathway; names of forms and residue numbers follow that pathway's proteins.

Part of: Seed development
Sub-pathways:
- Brassinosteroid signaling
- Auxin signalling

Steps (the source gives no order; links and order are inferred where one step's product is used by another):

Step 1: Localization of GRF4
Reaction: OMERI02G28100 [cytosol] => OMERI02G28100 [nucleoplasm]
Followed by: step 2

Step 2: GRF4 and GIF1 (Transcription factor:coactivator) complex formation
Reaction: OMERI02G28100 + OMERI03G29750 => GRF4:GIF1
Compartment: nucleoplasm
Where:
  GRF4:GIF1 = complex of OMERI02G28100, OMERI03G29750

Step 3: Localization of SPL13
Reaction: OMERI07G12270 [cytosol] => OMERI07G12270 [nucleoplasm]

Step 4: Localization of SPL16
Reaction: OMERI06G13610 [cytosol] => OMERI06G13610 [nucleoplasm]

Step 5: Localization of GRF6
Reaction: OMERI03G29560 [cytosol] => OMERI03G29560 [nucleoplasm]

Genes (sub-pathways included) (80): OMERI01G06020, OMERI01G06780, OMERI01G06950, OMERI01G08280, OMERI01G09700, OMERI01G21470, OMERI01G22350, OMERI01G23690, OMERI01G24010, OMERI01G25040, OMERI01G28330, OMERI01G33330, OMERI01G39560, OMERI02G00910, OMERI02G10490, OMERI02G10830, OMERI02G11060, OMERI02G20310, OMERI02G28100, OMERI02G29850, OMERI02G30870, OMERI02G31790, OMERI02G34390, OMERI02G36350, OMERI03G02460, OMERI03G04740, OMERI03G06280, OMERI03G10250, OMERI03G14290, OMERI03G17020, OMERI03G24360, OMERI03G28210, OMERI03G29560, OMERI03G29750, OMERI03G32190, OMERI03G33580, OMERI03G35180, OMERI04G12260, OMERI04G22430, OMERI04G23670, OMERI04G24170, OMERI04G24630, OMERI04G25770, OMERI05G02950, OMERI05G03470, OMERI05G09440, OMERI05G20390, OMERI05G22740, OMERI05G22880, OMERI06G05560, OMERI06G10030, OMERI06G13610, OMERI06G19520, OMERI06G21600, OMERI06G24880, OMERI06G25370, OMERI06G26780, OMERI07G01290, OMERI07G08090, OMERI07G12270, OMERI07G16640, OMERI08G01030, OMERI08G03930, OMERI08G12800, OMERI08G14310, OMERI09G02950, OMERI10G06910, OMERI10G10000, OMERI10G10210, OMERI10G13880, OMERI11G01570, OMERI11G06070, OMERI11G07100, OMERI11G12240, OMERI11G12590, OMERI11G13120, OMERI11G15780, OMERI12G08550, OMERI12G13210, OMERI12G13630